S-adenosyl-L-methionine biosynthesis in Novipirellula aureliae

Class: Amino-acid biosynthesis. Proteins placed by automatic annotation (unreviewed entries).

Sub-pathway: S-adenosyl-L-methionine from L-methionine
Step 1 of 1: methionine adenosyltransferase (EC 2.5.1.6). Genes: metK (Q31b_05680, A0A5C6ECW5)
  L-methionine + ATP + H2O = S-adenosyl-L-methionine + phosphate + diphosphate [RHEA:21080]
